Thermococcus argininiproducens IOH2

Carbohydrate-active enzymes of this genome, by CAZy family (locus or protein name [GenBank protein]).
Taxonomy ID: 2866384
Lineage: cellular organisms; Archaea; Methanobacteriati; Methanobacteriota; Thermococci; Thermococcales; Thermococcaceae; Thermococcus
Glycoside Hydrolases (GH) in 14 proteins; GlycosylTransferases (GT) in 18 proteins; Carbohydrate-Binding Modules (CBM) in 3 proteins

GH1
  K1720_06000 [USG99100.1]
GH12
  K1720_09090 [USG99642.1]
GH57
  K1720_05400 (JtG) [USG98994.1]
  K1720_01730 [USH00221.1]
  K1720_06010 [USG99102.1]
  K1720_08780 [USH00968.1]
  K1720_08705 [USG99580.1]
GH65
  K1720_04350 [USH00677.1]
GH122
  K1720_07490 [USG99371.1]
GH130
  K1720_04880 [USH00768.1]
  K1720_04315 [USH00885.1]
GH176
  K1720_04875 [USH00767.1]
GT2
  K1720_03040 [USH00454.1]
  K1720_03530 [USH00534.1]
  K1720_02065 [USH00283.1]
  K1720_09470 [USG99711.1]
  K1720_05535 [USG99019.1]
GT4
  K1720_03020 (fragment) [USH00450.1]
  K1720_10145 [USG99830.1]
  K1720_02875 [USH00426.1]
  K1720_02855 [USH00422.1]
  K1720_04855 [USH00763.1]
  K1720_04310 [USH00670.1]
  K1720_07405 [USG99357.1]
  K1720_02865 [USH00424.1]
GT5
  K1720_01760 [USH00227.1]
GT35
  K1720_09715 (GlgP) [USG99752.1]
GT55
  K1720_04380 (MpgS) [USH00682.1]
GT66
  K1720_05200 [USG98958.1]
GT81
  K1720_01090 [USH00110.1]
CBM48+CBM34+GH13
  K1720_01750 [USH00225.1]
CBM48+GH13
  K1720_10485 [USG99891.1]